Galactose metabolism in Pontibacter mucosus

Class: Carbohydrate metabolism. Proteins placed by automatic annotation (unreviewed entries).

Member: galactokinase (EC 2.7.1.6). Genes: galK (C8N40_11920, A0A2T5Y1T1)
  alpha-D-galactose + ATP = alpha-D-galactose 1-phosphate + ADP + H(+) [RHEA:13553]
Member: UDP-glucose--hexose-1-phosphate uridylyltransferase (EC 2.7.7.12). Genes: C8N40_11919 (A0A2T5Y1T3)
  alpha-D-galactose 1-phosphate + UDP-alpha-D-glucose = alpha-D-glucose 1-phosphate + UDP-alpha-D-galactose [RHEA:13989]
Member: UDP-glucose 4-epimerase (EC 5.1.3.2). Genes: C8N40_101119 (A0A2T5YSJ8)
  UDP-alpha-D-glucose = UDP-alpha-D-galactose [RHEA:22168]
